Lipopolysaccharide biosynthesis - Roseivivax marinus
KEGG pathway rmh00540
Organism: Roseivivax marinus (Prokaryotes > Bacteria > Alphaproteobacteria > Roseivivax)
Derived from the reference map by orthology, which does not show that the pathway is active here.
Class: Metabolism > Glycan biosynthesis and metabolism

KDO2-lipid A biosynthesis, Raetz pathway, LpxL-LpxM type (module M00060, partly present)
(1) UDP-N-acetyl-alpha-D-glucosamine => UDP-3-O-(3-hydroxytetradecanoyl)-N-acetylglucosamine. (3R)-3-Hydroxytetradecanoyl-[acyl-carrier protein] + UDP-N-acetyl-alpha-D-glucosamine <=> Acyl-carrier protein + UDP-3-O-(3-hydroxytetradecanoyl)-N-acetylglucosamine (R04567, EC 2.3.1.129). Catalysed by UDP-N-acetylglucosamine acyltransferase: lpxA (LVO79_08905).
(2) UDP-3-O-(3-hydroxytetradecanoyl)-N-acetylglucosamine => UDP-3-O-(3-hydroxytetradecanoyl)-D-glucosamine. UDP-3-O-(3-hydroxytetradecanoyl)-N-acetylglucosamine + H2O <=> UDP-3-O-(3-hydroxytetradecanoyl)-D-glucosamine + Acetate (R04587, EC 3.5.1.108). Catalysed by UDP-3-O-[3-hydroxymyristoyl] N-acetylglucosamine deacetylase: lpxC (LVO79_11945).
(3) UDP-3-O-(3-hydroxytetradecanoyl)-D-glucosamine => UDP-2,3-bis(3-hydroxytetradecanoyl)glucosamine. UDP-3-O-(3-hydroxytetradecanoyl)-D-glucosamine + (3R)-3-Hydroxytetradecanoyl-[acyl-carrier protein] <=> UDP-2,3-bis(3-hydroxytetradecanoyl)glucosamine + Acyl-carrier protein (R04550, EC 2.3.1.191). Catalysed by UDP-3-O-[3-hydroxymyristoyl] glucosamine N-acyltransferase: lpxD (LVO79_10985).
(4) UDP-2,3-bis(3-hydroxytetradecanoyl)glucosamine => Lipid X. UDP-2,3-bis(3-hydroxytetradecanoyl)glucosamine + H2O <=> UMP + Lipid X (R04549, EC 3.6.1.54). Catalysed by UDP-2,3-diacylglucosamine hydrolase: lpxI (LVO79_08900).
(5) UDP-2,3-bis(3-hydroxytetradecanoyl)glucosamine + Lipid X => Lipid A disaccharide. Reaction R04606. No gene is listed for this step.
(6) Lipid A disaccharide => 2,3,2'3'-Tetrakis(3-hydroxytetradecanoyl)-D-glucosaminyl-1,6-beta-D-glucosamine 1,4'-bisphosphate. ATP + Lipid A disaccharide <=> ADP + 2,3,2'3'-Tetrakis(3-hydroxytetradecanoyl)-D-glucosaminyl-1,6-beta-D-glucosamine 1,4'-bisphosphate (R04657, EC 2.7.1.130). Catalysed by tetraacyldisaccharide 4'-kinase: lpxK (LVO79_14405).
(7) 2,3,2'3'-Tetrakis(3-hydroxytetradecanoyl)-D-glucosaminyl-1,6-beta-D-glucosamine 1,4'-bisphosphate => 3-Deoxy-D-manno-octulosonyl-lipid IV(A). 2,3,2'3'-Tetrakis(3-hydroxytetradecanoyl)-D-glucosaminyl-1,6-beta-D-glucosamine 1,4'-bisphosphate + CMP-3-deoxy-D-manno-octulosonate <=> 3-Deoxy-D-manno-octulosonyl-lipid IV(A) + CMP (R04658, EC 2.4.99.12). Catalysed by 3-deoxy-D-manno-octulosonic-acid transferase: LVO79_02980.
(8) 3-Deoxy-D-manno-octulosonyl-lipid IV(A) => KDO2-lipid IVA. 3-Deoxy-D-manno-octulosonyl-lipid IV(A) + CMP-3-deoxy-D-manno-octulosonate <=> KDO2-lipid IVA + CMP (R05074, EC 2.4.99.13). Catalysed by 3-deoxy-D-manno-octulosonic-acid transferase: LVO79_02980.
(9) KDO2-lipid IVA => Lauroyl-KDO2-lipid IV(A). Dodecanoyl-[acyl-carrier protein] + KDO2-lipid IVA <=> Lauroyl-KDO2-lipid IV(A) + Acyl-carrier protein (R05146, EC 2.3.1.241). Catalysed by Kdo2-lipid IVA lauroyltransferase/acyltransferase: LVO79_07460.
(10) Lauroyl-KDO2-lipid IV(A) => KDO2-lipid A. Reaction R05075. No gene is listed for this step.

Further reactions
Octadecanoyl-[acyl-carrier protein] + H. pylori KDO2-lipid IVA <=> Stearoyl-KDO2-lipid IVA + Acyl-carrier protein (R12193, EC 2.3.1.-). Catalysed by Kdo2-lipid IVA lauroyltransferase/acyltransferase: LVO79_07460.
3-Deoxy-D-manno-octulosonyl-lipid IV(A) + CMP-3-deoxy-D-manno-octulosonate <=> Di[3-deoxy-D-manno-octulosonyl]-lipid IV(A) + CMP (R06285, EC 2.4.99.13). Catalysed by 3-deoxy-D-manno-octulosonic-acid transferase: LVO79_02980.
